MapMan bin: RNA processing > organelle machinery > RNA modification > C-to-U RNA editing > PPR-type RNA editing factor activities > RNA editing factor (MEF20)
Species: Beta vulgaris
Database: MapMan bin assignment (PLAZA 5.0)
Identifier: 16.11.3.3.4.15
Parent bin: RNA processing > organelle machinery > RNA modification > C-to-U RNA editing > PPR-type RNA editing factor activities

Genes assigned to this bin (1):
- EL10Ac4g09139
